Glycolysis / Gluconeogenesis in unclassified Ruminococcaceae (metagenomic species pangenome msp_1177)
Subsystem of Gut microbiome atlas model msp_1177, a genome-scale metabolic model of unclassified Ruminococcaceae (metagenomic species pangenome msp_1177). It holds 16 reactions.
The model file names no subsystems; reactions are grouped by the subsystem or pathway that their identifiers have in BiGG, VMH, KEGG or MetaCyc, so a group may be only a fragment of its pathway.

1. GTP:oxaloacetate carboxy-lyase (transphosphorylating) (rxn00305), EC 4.1.1.32
   Oxaloacetate + GTP + H+ → CO2 + GDP + Phosphoenolpyruvate  (cytosol)

2. ATP:pyruvate O2-phosphotransferase (rxn00148), EC 2.7.1.40
   ADP + Phosphoenolpyruvate → ATP + Pyruvate  (cytosol)

3. pyruvate:thiamin diphosphate acetaldehydetransferase (rxn00011), EC 1.2.4.1, 2.2.1.6, 4.1.1.1
   Pyruvate + TPP + H+ → CO2 + 2-Hydroxyethyl-ThPP  (cytosol)

4. (S)-Lactate:NAD+ oxidoreductase (rxn00499), EC 1.1.1.27
   NADH + Pyruvate + H+ → NAD + L-Lactate  (cytosol)

5. pyruvate:ferredoxin 2-oxidoreductase (CoA-acetylating) (rxn13974), EC 1.2.7.1
   CoA + Pyruvate + 2 Oxidizedferredoxin → CO2 + Acetyl-CoA + 2 H+ + 2 Reducedferredoxin  (cytosol)

6. acetyl-CoA:enzyme N6-(dihydrolipoyl)lysine S-acetyltransferase (rxn01871), EC 2.3.1.12
   Acetyl-CoA + Dihydrolipoamide ⇌ CoA + S-Acetyldihydrolipoamide  (cytosol)

7. ITP:oxaloacetate carboxy-lyase (transphosphorylating) (rxn00519), EC 4.1.1.32
   Oxaloacetate + H+ + ITP → CO2 + Phosphoenolpyruvate + IDP  (cytosol)

8. Ethanol:NAD+ oxidoreductase (rxn00543), EC 1.1.1.1, 1.1.1.71
   NAD + Ethanol ⇌ NADH + H+ + Acetaldehyde  (cytosol)

9. alpha-D-Glucose 1-phosphate 1,6-phosphomutase (rxn00704), EC 5.4.2.2, 5.4.2.5
   Glucose-1-phosphate ⇌ D-glucose-6-phosphate  (cytosol)

10. alpha-D-Glucose 6-phosphate ketol-isomerase (rxn01977), EC 5.1.3.15, 5.3.1.9
   D-glucose-6-phosphate ⇌ beta-D-Glucose 6-phosphate  (cytosol)

11. beta-D-Glucose 6-phosphate ketol-isomerase (rxn02380), EC 5.3.1.9
   beta-D-Glucose 6-phosphate ⇌ D-fructose-6-phosphate  (cytosol)

12. D-Glyceraldehyde-3-phosphate ketol-isomerase (rxn00747), EC 5.3.1.1
   Glyceraldehyde3-phosphate ⇌ Glycerone-phosphate  (cytosol)

13. ATP:3-phospho-D-glycerate 1-phosphotransferase (rxn01100), EC 2.7.2.3
   ADP + 1,3-Bisphospho-D-glycerate → ATP + H+ + 3-Phosphoglycerate  (cytosol)

14. 2-Phospho-D-glycerate 2,3-phosphomutase (rxn01106), EC 5.4.2.1, 5.4.2.4
   2-Phospho-D-glycerate ⇌ 3-Phosphoglycerate  (cytosol)

15. alpha-D-Glucose 1-epimerase (rxn01171), EC 5.1.3.3
   D-Glucose ⇌ beta-D-Glucose  (cytosol)

16. ATP:D-glucose 6-phosphotransferase (rxn01169), EC 2.7.1.1, 2.7.1.2
   ATP + beta-D-Glucose → ADP + beta-D-Glucose 6-phosphate  (cytosol)